L-asparagine biosynthesis in Prevotella denticola CRIS 18C-A

Class: Amino-acid biosynthesis. Proteins placed by automatic annotation (unreviewed entries).

Sub-pathway: L-asparagine from L-aspartate (ammonia route)
Step 1 of 1: aspartate--ammonia ligase (EC 6.3.1.1). Genes: asnA (HMPREF9303_0905, F0H9F6)
  L-aspartate + NH4(+) + ATP = L-asparagine + AMP + diphosphate + H(+) [RHEA:11372]
